Pyridoxine 5'-phosphate biosynthesis in Azorhizobium caulinodans ORS 571

Class: Cofactor biosynthesis. Proteins placed by automatic annotation (unreviewed entries).

Sub-pathway: pyridoxine 5'-phosphate from D-erythrose 4-phosphate
Step 4 of 5: 4-hydroxythreonine-4-phosphate dehydrogenase (EC 1.1.1.262). Genes: pdxA (AZC_4321, A8HVJ3)
  4-(phosphooxy)-L-threonine + NAD(+) = 3-amino-2-oxopropyl phosphate + CO2 + NADH [RHEA:32275]
Step 5 of 5: pyridoxine 5'-phosphate synthase (EC 2.6.99.2). Genes: pdxJ (AZC_2001, A8I3A7)
  3-amino-2-oxopropyl phosphate + 1-deoxy-D-xylulose 5-phosphate = pyridoxine 5'-phosphate + phosphate + 2 H2O + H(+) [RHEA:15265]
